One subsystem of AGORA2 Treponema succinifaciens DSM 2489, a genome-scale metabolic model of Treponema succinifaciens DSM 2489, version 2.01: 4 reactions and 10 genes.

reaction | equation | compartment | EC | gene rule | PMID
dATP:depurinated-DNA purinetransferase | dATP + Depurinated DNA + H+ ⇌ DNA adenine + Deoxyribose triphosphate | cytosol | - | TRESU_RS07970 or TRESU_RS07970_CDS_1 | -
Glucose-1-Phosphate Thymidylyltransferase | dTTP + D-Glucose 1-phosphate + H+ → dTDP-glucose(2-) + Diphosphate | cytosol | 2.7.7.24 | TRESU_RS08000_CDS_1 or rfbA | -
DTDPglucose 4, 6-Dehydratase | dTDP-glucose(2-) → dTDP-4-dehydro-6-deoxy-alpha-D-glucose(2-) + H2O | cytosol | 4.2.1.46 | TRESU_RS07830 or TRESU_RS07990_CDS_1 or rfbB | -
ADP:D-ribose-5-phosphate adenylyltransferase | ADP + H+ + alpha-D-Ribose 5-phosphate ⇌ ADPribose + phosphate | cytosol | - | TRESU_RS06830_CDS_1 or tagD or TRESU_RS02795_CDS_1 or tagD | -

Genes: TRESU_RS07970, TRESU_RS07970_CDS_1, TRESU_RS08000_CDS_1, rfbA, TRESU_RS06830_CDS_1, tagD, TRESU_RS02795_CDS_1, TRESU_RS07830, TRESU_RS07990_CDS_1, rfbB

Subsystem: Nucleotide sugar metabolism